MapMan bin: Protein translocation > endoplasmic reticulum > co-translational insertion system > SRP (signal recognition particle) complex > component SRP72
Species: Beta vulgaris subsp. vulgaris
Database: MapMan bin assignment (MapMan store resource 534)
Identifier: 23.3.1.1.2
Parent bin: Protein translocation > endoplasmic reticulum > co-translational insertion system > SRP (signal recognition particle) complex

Genes assigned to this bin (1):
- bv_020140_wtxp
